One subsystem of Gut microbiome atlas model msp_0563, a genome-scale metabolic model of unclassified Lachnospiraceae (metagenomic species pangenome msp_0563): 4 reactions.
The model file names no subsystems; reactions are grouped by the subsystem or pathway that their identifiers have in BiGG, VMH, KEGG or MetaCyc, so a group may be only a fragment of its pathway.

1. Taurocholate amidohydrolase, EC 3.5.1.24
   H2O + Taurocholate <-> Taurine + Cholate  (cytosol)

2. chenodeoxycholoyltaurine amidohydrolase, EC 3.5.1.24, 3.5.1.74
   H2O + Taurochenodeoxycholate <-> Taurine + Chenodiol  (cytosol)

3. Glycochenodeoxycholate amidohydrolase, EC 3.5.1.24
   H2O + Glycochenodeoxycholate <-> Glycine + Chenodiol  (cytosol)

4. Glycocholate amidohydrolase, EC 3.5.1.24
   H2O + Glycocholate <-> Glycine + Cholate  (cytosol)

Subsystem: Primary bile acid biosynthesis